A KEGG organism pathway
Organism: Bucephala clangula (common goldeneye) (Eukaryotes > Animals > Birds > Anseriformes)
Genes are placed on KEGG's reference pathway by orthology. The organism may not use every step.
Only part of this genome's gene assignments is listed here.

Interactions and regulation (reference wiring, genes placed by orthology)
- VAMP1/LOC308447097 activates the complex of SNAP23 + STX1A.
- VAMP4 activates the complex of SNAP23 + STX1A.
- VAMP4 activates the complex of STX16 + STX6.
- YKT6 activates STX7.

Genes
- STX1A (308451434): syntaxin 1A [K04560]
- STX7 (308451894): syntaxin 7 [K08488]
- STX16 (308449944): syntaxin 16 [K08489]
- STX5 (308453783): syntaxin 5 [K08490]
- STX17 (308440849): syntaxin 17 [K08491]
- STX18 (308442820): syntaxin 18 [K08492]
- GOSR1 (308451771): Golgi SNAP receptor complex member 1 [K08495]
- GOSR2 (308453003): Golgi SNAP receptor complex member 2 [K08496]
- BNIP1 (308449229): protein transport protein SEC20 [K08497]
- STX6 (308446974): syntaxin 6 [K08498]
- USE1 (308453317): unconventional SNARE in the endoplasmic reticulum protein 1 [K08507]
- SNAP23 (308445194): synaptosomal-associated protein 23 [K08508]
- SNAP29 (308450688): synaptosomal-associated protein 29 [K08509]
- VAMP1 (308446565): vesicle-associated membrane protein 1 [K08510]
- VAMP8 (308453748): vesicle-associated membrane protein 8 [K08512]
- VAMP4 (308446755): vesicle-associated membrane protein 4 [K08513]
- VAMP7 (308448875): vesicle-associated membrane protein 7 [K08515]
- YKT6 (308453649): synaptobrevin homolog YKT6 [K08516]
- LOC308447097 (308447097): vesicle-associated membrane protein 2 [K13504]

This pathway is SNARE interactions in vesicular transport - Bucephala clangula (common goldeneye).
KEGG pathway bcla04130
Class: Genetic Information Processing > Folding, sorting and degradation
